A KEGG organism pathway
Organism: Christiangramia salexigens (Prokaryotes > Bacteria > Bacteroidota > Christiangramia)
Genes are placed on KEGG's reference pathway by orthology. The organism may not use every step.

[Genes]
LPB144_06220: molecular chaperone HtpG [K04079]
LPB144_01310: heat-shock protein [K13993]
LPB144_06025: molecular chaperone Hsp20 [K13993]

This pathway is Protein processing in endoplasmic reticulum - Christiangramia salexigens.
KEGG pathway grl04141
Class: Genetic Information Processing > Folding, sorting and degradation
